Glycolysis/gluconeogenesis in Oribacterium sinus F0268
Subsystem of AGORA2 Oribacterium sinus F0268, a genome-scale metabolic model of Oribacterium sinus F0268, version 2.01. It holds 26 reactions and 29 genes.
Reactions are grouped by the subsystem they have in other AGORA2 strains.

- Ethanol + NAD+ <=> Acetaldehyde + H+ + NADH in the cytoplasm. alcohol dehydrogenase (ethanol) (EC 1.1.1.1, 1.1.1.71), encoded by g.2530.peg.242 or g.2530.peg.242.
- Acetaldehyde + H2O + NAD+ => Acetate + 2 H+ + NADH in the cytoplasm. Aldehyde Dehydrogenase (Acetaldehyde, NAD) (EC 1.2.1.3, 1.2.1.5), encoded by g.2530.peg.2123.
- D-Glycerate 2-phosphate <=> H2O + Phosphoenolpyruvate in the cytoplasm. Enolase (EC 4.2.1.11), encoded by 585501.3.1650_3.peg.
- ADP + H+ + Phosphoenolpyruvate => ATP + Pyruvate in the cytoplasm. Pyruvate Kinase (EC 2.7.1.40), encoded by 585501.3.635_36.peg.
- L-lactate + NAD+ <=> H+ + NADH + Pyruvate in the cytoplasm. L-Lactate Dehydrogenase (EC 1.1.1.27), encoded by g.2530.peg.2157 or g.2530.peg.2157.
- ATP + phosphate + Pyruvate => AMP + H+ + Phosphoenolpyruvate + Diphosphate in the cytoplasm. Pyruvate,phosphate dikinase. (EC 2.7.9.1), encoded by g.2530.peg.765.
- ATP + D-Fructose 1-phosphate => ADP + D-Fructose 1,6-bisphosphate + H+ in the cytoplasm. fructose-1-phosphate kinase (EC 2.7.1.56), encoded by 585501.3.peg.1482.
- D-Fructose 1,6-bisphosphate <=> Dihydroxyacetone phosphate + Glyceraldehyde 3-phosphate in the cytoplasm. Fructose-Bisphosphate Aldolase (EC 4.1.2.13), encoded by 585501.3.1481_5.peg or 585501.3.30_5.peg.
- Dihydroxyacetone phosphate <=> Glyceraldehyde 3-phosphate in the cytoplasm. Triose-Phosphate Isomerase (EC 5.3.1.1), encoded by 585501.3.44_45.peg.
- Glyceraldehyde 3-phosphate + NAD+ + phosphate <=> 3-Phospho-D-glyceroyl phosphate + H+ + NADH in the cytoplasm. Glyceraldehyde-3-Phosphate Dehydrogenase (EC 1.2.1.12, 1.2.1.59), encoded by 585501.3.42_11.peg.
- 3-Phospho-D-glyceroyl phosphate <=> 2,3-bisphosphonato-D-glycerate(5-) + H+ in the cytoplasm. Diphosphoglyceromutase (EC 5.4.2.4), encoded by g.2530.peg.1652.
- 3-Phospho-D-glycerate + ATP <=> 3-Phospho-D-glyceroyl phosphate + ADP in the cytoplasm. Phosphoglycerate Kinase (EC 2.7.2.3), encoded by 585501.3.43_30.peg.
- D-Fructose 1,6-bisphosphate + H2O => D-Fructose 6-phosphate + phosphate in the cytoplasm. Fructose-Bisphosphatase (EC 3.1.3.11), encoded by 585501.3.202_9.peg.
- beta-D-glucose 6-phosphate <=> D-Fructose 6-phosphate in the cytoplasm. beta-D-Glucose 6-phosphate ketol-isomerase (EC 5.3.1.9), encoded by g.2530.peg.1901.
- ATP + D-Fructose 6-phosphate => ADP + D-Fructose 1,6-bisphosphate + H+ in the cytoplasm. Phosphofructokinase (EC 2.7.1.11), encoded by 585501.3.1503_22.peg or 585501.3.2289_22.peg.
- D-Fructose 6-phosphate + Diphosphate => D-Fructose 1,6-bisphosphate + H+ + phosphate in the cytoplasm. Pyrophosphate--fructose 6-phosphate 1-phosphotransferase, beta subunit (EC 2.7.1.90), encoded by 585501.3.1447_26.peg.
- D-Glucose 6-phosphate <=> D-Fructose 6-phosphate in the cytoplasm. Glucose-6-Phosphate Isomerase (EC 5.3.1.9), encoded by 585501.3.609_27.peg.
- ATP + D-Glucose 1-phosphate + H+ => ADP alpha-D-glucoside(2-) + Diphosphate in the cytoplasm. glucose-1-phosphate adenylyltransferase (EC 2.7.7.27), encoded by (g.2530.peg.1699 or g.2530.peg.1732) and unknown gene.
- ATP + D-glucose => ADP + D-Glucose 6-phosphate + H+ in the cytoplasm. Hexokinase (D-Glucose:ATP) (EC 2.7.1.1, 2.7.1.2), encoded by 585501.3.peg.772.
- D-Glucose 6-phosphate <=> beta-D-glucose 6-phosphate in the cytoplasm. alpha-D-Glucose 6-phosphate ketol-isomerase (EC 5.3.1.9), encoded by g.2530.peg.1901.
- D-Glucose 1-phosphate <=> D-Glucose 6-phosphate in the cytoplasm. Phosphoglucomutase (EC 5.4.2.2, 5.4.2.5, 5.4.2.8), no gene assigned.
- ATP + beta D-glucose => ADP + beta-D-glucose 6-phosphate + H+ in the cytoplasm. ATPD-glucose 6-phosphotransferase (EC 2.7.1.1), encoded by g.2530.peg.2170.
- dihydrolipoamide + NAD+ => H+ + lipoamide + NADH in the cytoplasm. pyruvate dehydrogenase (dihydrolipoamide dehydrogenase) (EC 1.8.1.4), encoded by g.2530.peg.1043 or g.2530.peg.2235.
- ATP + D-Tagatose 6-phosphate => ADP + H+ + D-Tagatose 1,6-biphosphate in the cytoplasm. Phosphofructokinase (EC 2.7.1.11), encoded by (unknown gene and g.2530.peg.288) or g.2530.peg.1478 or g.2530.peg.14 or g.2530.peg.1026.
- D-Glycerate 2-phosphate <=> 3-Phospho-D-glycerate in the cytoplasm. Phosphoglycerate Mutase (EC 5.4.2.1, 5.4.2.11, 5.4.2.12), no gene assigned.
- D-Glyceraldehyde + H2O + NAD+ <=> D-glycerate + 2 H+ + NADH in the cytoplasm. D-Glyceraldehyde:NAD+ Oxidoreductase Ec:1.2.1.3, encoded by g.2530.peg.2123.

Genes: g.2530.peg.242, g.2530.peg.2123, g.2530.peg.1652, 585501.3.1650_3.peg, 585501.3.1481_5.peg, 585501.3.30_5.peg, 585501.3.202_9.peg, 585501.3.peg.1482, g.2530.peg.1901, 585501.3.42_11.peg, g.2530.peg.1699, g.2530.peg.1732, 585501.3.peg.772, g.2530.peg.2170, g.2530.peg.2157, g.2530.peg.1043, g.2530.peg.2235, 585501.3.1503_22.peg, 585501.3.2289_22.peg, 585501.3.1447_26.peg, g.2530.peg.288, g.2530.peg.1478, g.2530.peg.14, g.2530.peg.1026, 585501.3.609_27.peg, 585501.3.43_30.peg, g.2530.peg.765, 585501.3.635_36.peg, 585501.3.44_45.peg